One subsystem of phaeogem Pylaiella littoralis, a genome-scale metabolic model of Pylaiella littoralis: 3 reactions and 24 genes.

reaction | equation | compartment | EC | gene rule | PMID
2-(3-amino-3-carboxypropyl)histidine synthase | S-adenosyl-L-methionine + an L-histidine-[translation elongation factor 2] => a 2-[(3S)-3-amino-3-carboxypropyl]-L-histidine-[translation elongation factor 2] + S-methyl-5'-thioadenosine + H+ | cytosol | - | (P_littoralis_Contig31_157_1) or (P_littoralis_Contig85_1_1) or (P_littoralis_Contig68_58_4) or (P_littoralis_Contig294_45_2) or (P_littoralis_Contig85_164_1 and P_littoralis_Contig43_237_1 and P_littoralis_Contig1361_4_1 and P_littoralis_Contig896_15_1 and P_littoralis_Contig184_29_1 and P_littoralis_Contig611_41_1 and P_littoralis_Contig80_30_1 and P_littoralis_Contig292_81_1 and P_littoralis_Contig19_2_1 and P_littoralis_Contig108_129_1 and P_littoralis_Contig387_80_1 and P_littoralis_Contig1293_17_1 and P_littoralis_Contig740_14_1 and P_littoralis_Contig148_145_1 and P_littoralis_Contig1500_1_1 and P_littoralis_Contig144_29_1 and P_littoralis_Contig224_104_1 and P_littoralis_Contig922_4_1) | -
diphthine synthase | 3 S-adenosyl-L-methionine + a 2-[(3S)-3-amino-3-carboxypropyl]-L-histidine-[translation elongation factor 2] => a diphthine-[translation elongation factor 2] + 3 S-adenosyl-L-homocysteine + 3 H+ | cytosol | - | P_littoralis_Contig75_83_1 | -
diphthamide synthase | a diphthine-[translation elongation factor 2] + ammonium + ATP => H+ + a diphthamide-[translation elongation factor 2] + AMP + diphosphate | cytosol | - | P_littoralis_Contig324_24_11 | -

Subsystem: diphthamide biosynthesis I (archaea)